Pathway: RNA polymerase - Streptomyces chengbuensis
KEGG pathway sche03020
Organism: Streptomyces chengbuensis (Prokaryotes > Bacteria > Actinomycetota > Streptomyces)
Genes are placed on KEGG's reference pathway by orthology. The organism may not use every step.
Class: Genetic Information Processing > Transcription

Genes:
rpoB (QRN89_20630): (GenBank) DNA-directed RNA polymerase subunit beta [K03043; EC 2.7.7.6]
QRN89_20635: DNA-directed RNA polymerase subunit beta' [K03046; EC 2.7.7.6]
QRN89_20820: DNA-directed RNA polymerase subunit alpha [K03040; EC 2.7.7.6]
rpoZ (QRN89_05435): (GenBank) DNA-directed RNA polymerase subunit omega [K03060; EC 2.7.7.6]
